Pathway: Carbon fixation in photosynthetic organisms - Aggregatibacter segnis
KEGG pathway aseg00710
Organism: Aggregatibacter segnis (Prokaryotes > Bacteria > other Gammaproteobacteria > Aggregatibacter)
Derived from the reference map by orthology, which does not show that the pathway is active here.
Class: Metabolism > Energy metabolism

Reductive pentose phosphate cycle (Calvin cycle) (module M00165, partly present):
1. CO2 + D-Ribulose 1,5-bisphosphate => 3-Phospho-D-glycerate. Reaction R00024. No gene is listed for this step.
2. 3-Phospho-D-glycerate => 3-Phospho-D-glyceroyl phosphate. ATP + 3-Phospho-D-glycerate <=> ADP + 3-Phospho-D-glyceroyl phosphate (R01512, EC 2.7.2.3). Catalysed by phosphoglycerate kinase: pgk (NCTC10977_00696).
3. 3-Phospho-D-glyceroyl phosphate => D-Glyceraldehyde 3-phosphate. D-Glyceraldehyde 3-phosphate + Orthophosphate + NAD+ <=> 3-Phospho-D-glyceroyl phosphate + NADH + H+ (R01061, EC 1.2.1.12). Catalysed by glyceraldehyde 3-phosphate dehydrogenase (phosphorylating): gapA (NCTC10977_00950).
4. D-Glyceraldehyde 3-phosphate <=> Glycerone phosphate (R01015, EC 5.3.1.1). Catalysed by triosephosphate isomerase (TIM): tpiA (NCTC10977_00851).
5. D-Glyceraldehyde 3-phosphate + Glycerone phosphate => D-Fructose 1,6-bisphosphate. D-Fructose 1,6-bisphosphate <=> Glycerone phosphate + D-Glyceraldehyde 3-phosphate (R01068, EC 4.1.2.13). Catalysed by fructose-bisphosphate aldolase, class II: fbaA (NCTC10977_00695).
6. D-Fructose 1,6-bisphosphate => D-Fructose 6-phosphate. D-Fructose 1,6-bisphosphate + H2O <=> D-Fructose 6-phosphate + Orthophosphate (R00762, EC 3.1.3.11). Catalysed by fructose-1,6-bisphosphatase II: glpX (NCTC10977_00451); fructose-1,6-bisphosphatase I: fbp (NCTC10977_01914).
7. D-Fructose 6-phosphate + D-Glyceraldehyde 3-phosphate <=> D-Erythrose 4-phosphate + D-Xylulose 5-phosphate (R01067, EC 2.2.1.1). Catalysed by transketolase: tktA (NCTC10977_00356).
8. D-Erythrose 4-phosphate + Glycerone phosphate => Sedoheptulose 1,7-bisphosphate. Sedoheptulose 1,7-bisphosphate <=> Glycerone phosphate + D-Erythrose 4-phosphate (R01829, EC 4.1.2.13). Catalysed by fructose-bisphosphate aldolase, class II: fbaA.
9. From the product of step 7: D-Erythrose 4-phosphate + D-Fructose 6-phosphate => Sedoheptulose 7-phosphate + D-Glyceraldehyde 3-phosphate. Sedoheptulose 7-phosphate + D-Glyceraldehyde 3-phosphate <=> D-Erythrose 4-phosphate + D-Fructose 6-phosphate (R08575, EC 2.2.1.2). Catalysed by transaldolase: talB (NCTC10977_00357).
10. From the product of step 8: Sedoheptulose 1,7-bisphosphate => Sedoheptulose 7-phosphate. Reaction R01845. No gene is listed for this step.
11. Sedoheptulose 7-phosphate + D-Glyceraldehyde 3-phosphate <=> D-Ribose 5-phosphate + D-Xylulose 5-phosphate (R01641, EC 2.2.1.1). Catalysed by transketolase: tktA.
12. D-Ribose 5-phosphate <=> D-Ribulose 5-phosphate (R01056, EC 5.3.1.6). Catalysed by ribose 5-phosphate isomerase A: rpiA (NCTC10977_00084).
13. From the product of step 11: D-Xylulose 5-phosphate => D-Ribulose 5-phosphate. D-Ribulose 5-phosphate <=> D-Xylulose 5-phosphate (R01529, EC 5.1.3.1). Catalysed by ribulose-phosphate 3-epimerase: rpe (NCTC10977_00424).
14. D-Ribulose 5-phosphate => D-Ribulose 1,5-bisphosphate. Reaction R01523. No gene is listed for this step.

Further reactions:
Oxaloacetate => (S)-Malate. (S)-Malate + NAD+ <=> Oxaloacetate + NADH + H+ (R00342, EC 1.1.1.37). Catalysed by malate dehydrogenase: mdh (NCTC10977_01576).
Oxaloacetate => Phosphoenolpyruvate. ATP + Oxaloacetate <=> ADP + Phosphoenolpyruvate + CO2 (R00341, EC 4.1.1.49). Catalysed by phosphoenolpyruvate carboxykinase (ATP): pckA (NCTC10977_00170).
(S)-Malate <=> Pyruvate + CO2. (S)-Malate + NADP+ <=> Pyruvate + CO2 + NADPH + H+ (R00216, EC 1.1.1.40). Catalysed by malate dehydrogenase (oxaloacetate-decarboxylating)(NADP+): maeB (NCTC10977_00878).
